Pathway: Inositol phosphate metabolism - Primulina eburnea
KEGG pathway pebu00562
Organism: Primulina eburnea (Eukaryotes > Plants > Eudicots > African violet family)
The steps and any description are KEGG's general ones. This genome's genes are matched to them by orthology.
Class: Metabolism > Carbohydrate metabolism

Inositol phosphate metabolism, PI=> PIP2 => Ins(1,4,5)P3 => Ins(1,3,4,5)P4 (module M00130, partly present)
Step 1: 1-Phosphatidyl-D-myo-inositol => 1-Phosphatidyl-1D-myo-inositol 4-phosphate. ATP + 1-Phosphatidyl-D-myo-inositol <=> ADP + 1-Phosphatidyl-1D-myo-inositol 4-phosphate (R03361, EC 2.7.1.67). Catalysed by phosphatidylinositol 4-kinase A: 140818043, 140826990; phosphatidylinositol 4-kinase B: 140836442, 140838340.
Step 2: 1-Phosphatidyl-1D-myo-inositol 4-phosphate => 1-Phosphatidyl-D-myo-inositol 4,5-bisphosphate. ATP + 1-Phosphatidyl-1D-myo-inositol 4-phosphate <=> ADP + 1-Phosphatidyl-D-myo-inositol 4,5-bisphosphate (R03469, EC 2.7.1.68). Catalysed by 1-phosphatidylinositol-4-phosphate 5-kinase: 140804178, 140807160, 140809744, 140811605, 140816521, 140817781, 140818828, 140819458, 140822082, 140825669, 140826770, 140827182, 140832558, 140837485.
Step 3: 1-Phosphatidyl-D-myo-inositol 4,5-bisphosphate => D-myo-Inositol 1,4,5-trisphosphate. Reaction R03435. No gene is listed for this step.
Step 4: D-myo-Inositol 1,4,5-trisphosphate => 1D-myo-Inositol 1,3,4,5-tetrakisphosphate. Reaction R03433. No gene is listed for this step.

Further reactions
- 1-Phosphatidyl-D-myo-inositol => 1-Phosphatidyl-1D-myo-inositol 3-phosphate. ATP + 1-Phosphatidyl-D-myo-inositol <=> ADP + 1-Phosphatidyl-1D-myo-inositol 3-phosphate (R03362, EC 2.7.1.137). Catalysed by phosphatidylinositol 3-kinase: 140838395.
- 1-Phosphatidyl-1D-myo-inositol 3,5-bisphosphate => 1-Phosphatidyl-1D-myo-inositol 5-phosphate. 1-Phosphatidyl-1D-myo-inositol 3,5-bisphosphate + H2O <=> 1-Phosphatidyl-1D-myo-inositol 5-phosphate + Orthophosphate (R10928, EC 3.1.3.95). Catalysed by myotubularin-related protein 1/2: 140824159.
- 1-Phosphatidyl-1D-myo-inositol 4-phosphate => 1-Phosphatidyl-D-myo-inositol. 1-Phosphatidyl-1D-myo-inositol 4-phosphate + H2O <=> 1-Phosphatidyl-D-myo-inositol + Orthophosphate (R11680, EC 3.1.3.-). Catalysed by phosphatidylinositol 4-phosphatase: 140805941, 140813321, 140826227.

Other genes on the map
- 140805317: phosphoinositide phospholipase

Modules complete in this genome
- Inositol phosphate metabolism, Ins(1,3,4)P3 => phytate (M00132)
- UDP-GlcA biosynthesis, myo-inositol => GlcA => UDP-GlcA (M00994)
